EMBL GEMs Planktothrix agardhii NIVA CYA 126 8: Purine and Pyrimidine Biosynthesis
Organism: Planktothrix agardhii NIVA CYA 126 8
22 reactions and 24 genes.
The model file names no subsystems; reactions are grouped by the subsystem or pathway that their identifiers have in BiGG, VMH, KEGG or MetaCyc, so a group may be only a fragment of its pathway.

1. Adenylosuccinate synthase (ADSS), EC 6.3.4.4
   L-Aspartate + GTP + IMP -> N6-(1,2-Dicarboxyethyl)-AMP + GDP + 2 H+ + Phosphate  (cytosol)
   Genes: WP_042156474.1

2. Adenylsuccinate lyase (ADSL1r), EC 4.3.2.2
   N6-(1,2-Dicarboxyethyl)-AMP <-> AMP + Fumarate  (cytosol)
   Genes: purB [WP_042155761_1]

3. Adenylosuccinate lyase (ADSL2r), EC 4.3.2.2
   (S)-2-[5-Amino-1-(5-phospho-D-ribosyl)imidazole-4-carboxamido]succinate <-> 5-Amino-1-(5-Phospho-D-ribosyl)imidazole-4-carboxamide + Fumarate  (cytosol)
   Genes: purB [WP_042155761_1]

4. Phosphoribosylaminoimidazolecarboxamide formyltransferase (AICART), EC 2.1.2.3
   10-Formyltetrahydrofolate + 5-Amino-1-(5-Phospho-D-ribosyl)imidazole-4-carboxamide <-> 5-Formamido-1-(5-phospho-D-ribosyl)imidazole-4-carboxamide + 5,6,7,8-Tetrahydrofolate  (cytosol)
   Genes: WP_042154215.1

5. IMP cyclohydrolase (IMPC), EC 3.5.4.10
   H2O + IMP <-> 5-Formamido-1-(5-phospho-D-ribosyl)imidazole-4-carboxamide  (cytosol)
   Genes: WP_042154215.1

6. Phosphoribosylglycinamide formyltransferase (GARFT), EC 2.1.2.2
   10-Formyltetrahydrofolate + N1-(5-Phospho-D-ribosyl)glycinamide <-> N2-Formyl-N1-(5-phospho-D-ribosyl)glycinamide + H+ + 5,6,7,8-Tetrahydrofolate  (cytosol)
   Genes: purN [WP_026788227_1]

7. Phosphoribosylformylglycinamidine synthase (PRFGS), EC 6.3.5.3
   ATP + N2-Formyl-N1-(5-phospho-D-ribosyl)glycinamide + L-Glutamine + H2O -> ADP + 2-(Formamido)-N1-(5-phospho-D-ribosyl)acetamidine + L-Glutamate + H+ + Phosphate  (cytosol)
   Genes: WP_042154867.1 or WP_042156804.1

8. Phosphoribosylaminoimidazole synthase (PRAIS), EC 6.3.3.1
   ATP + 2-(Formamido)-N1-(5-phospho-D-ribosyl)acetamidine -> ADP + 5-amino-1-(5-phospho-D-ribosyl)imidazole + 2 H+ + Phosphate  (cytosol)
   Genes: purM [WP_042154732_1]

9. Phosphoribosylaminoimidazole carboxylase (AIRC2), EC 6.3.4.18
   5-amino-1-(5-phospho-D-ribosyl)imidazole + ATP + Bicarbonate -> 5-phosphoribosyl-5-carboxyaminoimidazole + ADP + H+ + Phosphate  (cytosol)
   Genes: WP_026798134.1

10. Phosphoribosylaminoimidazole carboxylase (mutase rxn) (AIRC3), EC 5.4.99.18
   5-amino-1-(5-phospho-D-ribosyl)imidazole-4-carboxylate <-> 5-phosphoribosyl-5-carboxyaminoimidazole  (cytosol)
   Genes: WP_026798134.1

11. Aspartate carbamoyltransferase (ASPCT), EC 2.1.3.2
   L-Aspartate + Carbamoyl phosphate -> N-Carbamoyl-L-aspartate + H+ + Phosphate  (cytosol)
   Genes: NMG88_RS20100 [WP_026797019_1]

12. Dihydroorotase (DHORTS), EC 3.5.2.3
   (S)-Dihydroorotate + H2O <-> N-Carbamoyl-L-aspartate + H+  (cytosol)
   Genes: NMG88_RS06630 [WP_042152875_1] or WP_042156597.1

13. CTP synthase (glutamine) (CTPS2), EC 6.3.4.2
   ATP + L-Glutamine + H2O + UTP -> ADP + CTP + L-Glutamate + 2 H+ + Phosphate  (cytosol)
   Genes: pyrG [WP_042152234_1]

14. Dihydoorotic acid dehydrogenase  irreversible (DHORDi), EC 1.3.99.11
   (S)-Dihydroorotate + O2 -> Hydrogen peroxide + Orotate  (cytosol)
   Genes: NMG88_RS21490 [WP_026793449_1]

15. Orotate phosphoribosyltransferase (ORPT), EC 2.4.2.10
   Orotidine 5'-phosphate + Diphosphate <-> Orotate + 5-Phospho-alpha-D-ribose 1-diphosphate  (cytosol)
   Genes: pyrE [WP_042153418_1] or WP_042153921.1

16. Glutamine phosphoribosyldiphosphate amidotransferase (GLUPRT), EC 2.4.2.14
   L-Glutamine + H2O + 5-Phospho-alpha-D-ribose 1-diphosphate -> L-Glutamate + Diphosphate + 5-Phospho-beta-D-ribosylamine  (cytosol)
   Genes: WP_026787886.1

17. Phosphoribosylglycinamide synthase (PRAGSr), EC 6.3.4.13
   ATP + Glycine + 5-Phospho-beta-D-ribosylamine <-> ADP + N1-(5-Phospho-D-ribosyl)glycinamide + H+ + Phosphate  (cytosol)
   Genes: WP_042156056.1

18. IMP dehydrogenase (IMPD), EC 1.1.1.205
   H2O + IMP + NAD+ -> H+ + NADH + Xanthosine 5'-phosphate  (cytosol)
   Genes: NMG88_RS03980 [WP_026786656_1] or NMG88_RS08165 [WP_042153369_1] or WP_042153529.1

19. GMP synthase (GMPS), EC 6.3.5.2
   ATP + Ammonium + Xanthosine 5'-phosphate -> AMP + GMP + 2 H+ + Diphosphate  (cytosol)
   Genes: WP_042154902.1 or NMG88_RS10365 [WP_042155444_1]

20. GMP synthase (GMPS2), EC 6.3.5.2
   ATP + L-Glutamine + H2O + Xanthosine 5'-phosphate -> AMP + L-Glutamate + GMP + 2 H+ + Diphosphate  (cytosol)
   Genes: WP_042154902.1 or NMG88_RS10365 [WP_042155444_1]

21. Orotidine-5'-phosphate decarboxylase (OMPDC), EC 4.1.1.23
   H+ + Orotidine 5'-phosphate -> CO2 + UMP  (cytosol)
   Genes: WP_042153921.1 or pyrF [WP_042154800_1]

22. Phosphoribosylaminoimidazolesuccinocarboxamide synthase (PRASCSi), EC 6.3.2.6
   5-amino-1-(5-phospho-D-ribosyl)imidazole-4-carboxylate + L-Aspartate + ATP -> (S)-2-[5-Amino-1-(5-phospho-D-ribosyl)imidazole-4-carboxamido]succinate + ADP + H+ + Phosphate  (cytosol)
   Genes: WP_042152099.1

Genes: purB, WP_042156474.1, WP_042154215.1, WP_026798134.1, NMG88_RS20100, pyrG, NMG88_RS21490, NMG88_RS06630, WP_042156597.1, purN, WP_026787886.1, WP_042154902.1, NMG88_RS10365, NMG88_RS03980, NMG88_RS08165, WP_042153529.1, WP_042153921.1, pyrF, pyrE, WP_042156056.1, purM, WP_042152099.1, WP_042154867.1, WP_042156804.1